Peptidoglycan recycling in Candidatus Tokpelaia hoelldobleri

Class: Cell wall biogenesis. Proteins placed by automatic annotation (unreviewed entries).

Member: anhydro-N-acetylmuramic acid kinase (EC 2.7.1.170). Genes: anmK (BHV28_09320, A0A1U9JUV1)
  1,6-anhydro-N-acetyl-beta-muramate + ATP + H2O = N-acetyl-D-muramate 6-phosphate + ADP + H(+) [RHEA:24952]
Member: N-acetylmuramic acid 6-phosphate etherase (EC 4.2.1.126). Genes: murQ (BHV28_11580, A0A1U9JVE2)
  N-acetyl-D-muramate 6-phosphate + H2O = N-acetyl-D-glucosamine 6-phosphate + (R)-lactate [RHEA:26410]
